Organism: Glycomyces sambucus. Proteins placed by automatic annotation (unreviewed entries).

Member: assimilatory sulfite reductase (ferredoxin) (EC 1.8.7.1). Genes: SAMN05216298_4357 (A0A1G9L8C8)
  hydrogen sulfide + 6 oxidized [2Fe-2S]-[ferredoxin] + 3 H2O = sulfite + 6 reduced [2Fe-2S]-[ferredoxin] + 7 H(+) [RHEA:23132]

Pathway: nitrate reduction (assimilation) (nitrogen metabolism) in Glycomyces sambucus.
